16bestgem Saccharina japonica: S-adenosyl-L-methionine salvage I
Organism: Saccharina japonica
3 reactions and 5 genes.

- S-adenosyl-L-homocysteine + H2O → S-ribosyl-L-homocysteine + adenine in the cytosol. adenosylhomocysteine nucleosidase, encoded by (SJ14933) or (SJ02916).
- 5-methyltetrahydropteroyl tri-L-glutamate + L-homocysteine → tetrahydropteroyl tri-L-glutamate + L-methionine in the cytosol. 5-methyltetrahydropteroyltri-L-glutamate:L-homocysteine S-methyltransferase, encoded by (SJ10794) or (SJ03226).
- ATP + L-methionine + H2O → S-adenosyl-L-methionine + phosphate + diphosphate in the cytosol. ATP:L-methione S-adenosyltransferase, encoded by SJ07891.

Genes: SJ14933, SJ02916, SJ10794, SJ03226, SJ07891